# Cortisol synthesis and secretion - Ornithorhynchus anatinus (platypus)
KEGG pathway oaa04927
Organism: Ornithorhynchus anatinus (platypus) (Eukaryotes > Animals > Mammals > Monotremata)
Derived from the reference map by orthology, which does not show that the pathway is active here.
Class: Organismal Systems > Endocrine system

[Interactions and regulation (reference wiring, genes placed by orthology)]
- MC2R binds MRAP.
- POMC activates MC2R.
- MC2R activates GNAS.
- GNAS activates ADCY1 group (ADCY1, ADCY2, ADCY3, ADCY4, ADCY5, ADCY6, ADCY7, ADCY8, ADCY9).
- ADCY1 group activates 3',5'-Cyclic AMP.
- 3',5'-Cyclic AMP activates PRKACB/PRKX/PRKACA.
- PRKACB/PRKX/PRKACA inhibits KCNK2.
- PRKACB/PRKX/PRKACA activates NR5A1, NR4A1, SP1, PBX1 and CREB1 group (CREB1, ATF2, ATF4, CREB3L1, CREB3L3, CREB3L2, CREB3, CREB5, ATF6B).
- NR5A1 induces expression of 100082065 [CYP11B1], 100080906 [CYP17A], STAR and NCEH1.
- KCNK2 indirectly activates CACNA1G/CACNA1H/CACNA1I.
- CREB1 group induces expression of STAR, 100082065 [CYP11B1], 100080906 [CYP17A] and NCEH1.
- PBX1 induces expression of 100082065 [CYP11B1], 100080906 [CYP17A], STAR and NCEH1.
- SP1 induces expression of 100082065 [CYP11B1], 100080906 [CYP17A], STAR and NCEH1.
- NR4A1 induces expression of 100082065 [CYP11B1], 100080906 [CYP17A], STAR and NCEH1.
- AGT activates AGTR1.
- AGTR1 activates GNA11 group (GNA11, 100080691 [GNAQ], 100080718 [GNAQ], 114808753 [GNA11]).
- GNA11 group activates PLCB1 group (PLCB1, PLCB3, PLCB4, PLCB2).
- GNA11 group indirectly inhibits KCNK2.
- PLCB1 group activates D-myo-Inositol 1,4,5-trisphosphate.
- D-myo-Inositol 1,4,5-trisphosphate activates ITPR1 group (ITPR1, ITPR2, ITPR3, 100681668 [ITPR1]).
- NR0B1 inhibits NR5A1.
- Calcium cation inhibits KCNK2.

[Genes]
- 100080135: 3 beta-hydroxysteroid dehydrogenase/Delta 5-->4-isomerase type 1-like [K00070; EC 1.1.1.145, 5.3.3.1]
- 100082065: cytochrome P450 11B [K00497; EC 1.14.15.4]
- 100076626: cholesterol side-chain cleavage enzyme, mitochondrial isoform X2 [K00498; EC 1.14.15.6]
- 114814661: cholesterol side-chain cleavage enzyme, mitochondrial-like isoform X1 [K00498; EC 1.14.15.6]
- 100080906: steroid 17-alpha-hydroxylase/17 [K00512; EC 1.14.14.19, 1.14.14.32]
- 100086194: steroid 21-hydroxylase-like [K00513; EC 1.14.14.16]
- AGTR1 (100077014): type-1 angiotensin II receptor-like [K04166]
- MC2R (100076508): adrenocorticotropic hormone receptor-like [K04200]
- PRKACB (100078846): cAMP-dependent protein kinase catalytic subunit alpha-like [K04345; EC 2.7.11.11]
- PRKX (100083943): serine/threonine-protein kinase PRKX-like [K04345; EC 2.7.11.11]
- PRKACA (100088079): cAMP-dependent protein kinase catalytic subunit alpha-like [K04345; EC 2.7.11.11]
- ATF4 (100089902): cyclic AMP-dependent transcription factor ATF-4-like [K04374]
- ATF2 (100077942): activating transcription factor 2 [K04450]
- NR4A1 (100080213): nuclear receptor subfamily 4 group A member 1 isoform X1 [K04465]
- GNAS (100080392): guanine nucleotide-binding protein G(s) subunit alpha-like [K04632]
- 100080691: guanine nucleotide-binding protein G(q) subunit alpha-like [K04634]
- 100080718: guanine nucleotide-binding protein G(q) subunit alpha-like [K04634]
- GNA11 (100084804): guanine nucleotide-binding protein subunit alpha-11-like [K04635]
- 114808753: guanine nucleotide-binding protein subunit alpha-11-like [K04635]
- SP1 (114814764): transcription factor Sp1 [K04684]
- CACNA1C (100082618): voltage-dependent L-type calcium channel subunit alpha-1C [K04850]
- CACNA1D (100077296): voltage-dependent L-type calcium channel subunit alpha-1D [K04851]
- CACNA1F (100075939): voltage-dependent L-type calcium channel subunit alpha-1F-like [K04853]
- CACNA1G (100089403): voltage-dependent T-type calcium channel subunit alpha-1G isoform X8 [K04854]
- CACNA1H (103165526): voltage-dependent T-type calcium channel subunit alpha-1H [K04855]
- CACNA1I (100075872): calcium channel, voltage-dependent, T type, alpha 1I subunit [K04856]
- CACNA1S (100093447): voltage-dependent L-type calcium channel subunit alpha-1S-like [K04857]
- KCNA4 (100074063): potassium voltage-gated channel Shaker-related subfamily A member 4 [K04877]
- KCNK2 (100079421): potassium channel, subfamily K, member 2 [K04913]
- KCNK3 (100078633): potassium channel subfamily K member 3 [K04914]
- ITPR1 (100075749): inositol 1,4,5-trisphosphate receptor type 1 isoform X1 [K04958]
- 100681668: inositol 1 [K04958]
- ITPR2 (103164954): inositol 1,4,5-trisphosphate receptor type 2 [K04959]
- ITPR3 (100088770): inositol 1,4,5-trisphosphate receptor type 3 [K04960]
- POMC (100078749): pro-opiomelanocortin B-like [K05228]
- PLCB1 (100078508): 1-phosphatidylinositol-4 [K05858; EC 3.1.4.11]
- PLCB3 (100081349): 1-phosphatidylinositol 4,5-bisphosphate phosphodiesterase beta-3 [K05858; EC 3.1.4.11]
- PLCB4 (100084272): 1-phosphatidylinositol 4,5-bisphosphate phosphodiesterase beta-4 isoform X1 [K05858; EC 3.1.4.11]
- PLCB2 (100086536): 1-phosphatidylinositol 4,5-bisphosphate phosphodiesterase beta-2 [K05858; EC 3.1.4.11]
- CREB1 (100093310): cyclic AMP-responsive element-binding protein 1-like [K05870]
- ADCY1 (103168601): LOW QUALITY PROTEIN: adenylate cyclase type 1 [K08041; EC 4.6.1.1]
- ADCY2 (100089708): adenylate cyclase 2 (brain) [K08042; EC 4.6.1.1]
- ADCY3 (100085901): adenylate cyclase 3 [K08043; EC 4.6.1.1]
- ADCY4 (103168714): adenylate cyclase type 4 isoform X1 [K08044; EC 4.6.1.1]
- ADCY5 (114811232): adenylate cyclase type 5 [K08045; EC 4.6.1.1]
- ADCY6 (100081118): adenylate cyclase type 6-like [K08046; EC 4.6.1.1]
- ADCY7 (100076221): adenylate cyclase type 7-like [K08047; EC 4.6.1.1]
- ADCY8 (100077908): adenylate cyclase 8 (brain) [K08048; EC 4.6.1.1]
- ADCY9 (100080569): adenylate cyclase type 9-like [K08049; EC 4.6.1.1]
- NR5A1 (100078361): steroidogenic factor 1 isoform X1 [K08560]
- NR0B1 (100074782): nuclear receptor subfamily 0 group B member 1 [K08562]
- CREB5 (100080655): cyclic AMP-responsive element-binding protein 5-like [K09047]
- CREB3L1 (100076562): cyclic AMP-responsive element-binding protein 3-like protein 1-like [K09048]
- CREB3L3 (100078176): cyclic AMP-responsive element-binding protein 3-like protein 3-like [K09048]
- CREB3L2 (100092528): cyclic AMP-responsive element-binding protein 3-like protein 2-like [K09048]
- CREB3 (103165821): cyclic AMP-responsive element-binding protein 3 [K09048]
- ATF6B (100080771): cyclic AMP-dependent transcription factor ATF-6 beta-like [K09049]
- PBX1 (100077375): pre-B-cell leukemia transcription factor 1 [K09355]
- AGT (100092976): angiotensinogen-like [K09821]
- LDLR (100079454): low density lipoprotein receptor [K12473]
- SCARB1 (100076879): scavenger receptor class B member 1-like [K13885]
- NCEH1 (100089722): neutral cholesterol ester hydrolase 1-like [K14349; EC 3.1.1.-]
- ORAI1 (100079447): calcium release-activated calcium channel protein 1-like [K16056]
- STAR (100090358): steroidogenic acute regulatory protein [K16931]
- PDE8B (100083444): high affinity cAMP-specific and IBMX-insensitive 3' [K18437; EC 3.1.4.53]
- PDE8A (103165599): high affinity cAMP-specific and IBMX-insensitive 3',5'-cyclic phosphodiesterase 8A isoform X1 [K18437; EC 3.1.4.53]
- MRAP (114817959): melanocortin-2 receptor accessory protein [K22398]
